Organism: Actinoalloteichus hoggarensis. Proteins placed by automatic annotation (unreviewed entries).

Other members. Genes: strE1 (AHOG_09740, A0A221W1E3)

Pathway: UDP-alpha-D-xylose biosynthesis (nucleotide-sugar biosynthesis) in Actinoalloteichus hoggarensis.
